L-tryptophan degradation via kynurenine pathway in Fusarium napiforme

Class: Amino-acid degradation. Proteins placed by automatic annotation (unreviewed entries).

Sub-pathway: L-kynurenine from L-tryptophan
Step 2 of 2: arylformamidase (EC 3.5.1.9). Genes: FNAPI_12566 (A0A8H5ICI7), FNAPI_4287 (A0A8H5JU11)
  N-formyl-L-kynurenine + H2O = L-kynurenine + formate + H(+) [RHEA:13009]
